Organism: Ceratophyllum demersum
Source: MapMan bin assignment (PLAZA 5.0)

NAC heterodimer (7):
CDE08G0269, CDE05G2326, CDE04G0681, CDE02G0056, CDE02G1675, CDE11G0576, CDE05G2760

Subgroup 2 (1):
CDE04G1128

Subgroup 3 (2):
CDE02G4687, CDE08G0904

MapMan bin: Protein homeostasis > protein quality control > ribosome-associated chaperone activities
Identifier: 19.1.2
Parent bin: Protein homeostasis > protein quality control
Child terms with annotated genes: Protein homeostasis > protein quality control > ribosome-associated chaperone activities > NAC chaperone heterodimer (7); Protein homeostasis > protein quality control > ribosome-associated chaperone activities > co-chaperone (Jjj1) (1); Protein homeostasis > protein quality control > ribosome-associated chaperone activities > co-chaperone (ZRF) (2)
